EMBL GEMs Rhodothermus profundi DSM 22212: Methionine Metabolism
Organism: Rhodothermus profundi DSM 22212
19 reactions and 13 genes.
The model file names no subsystems; reactions are grouped by the subsystem or pathway that their identifiers have in BiGG, VMH, KEGG or MetaCyc, so a group may be only a fragment of its pathway.

1. Homoserine O trans acetylase (HSERTA), EC 2.3.1.31
   Acetyl-CoA + L-Homoserine ⇌ CoA + O Acetyl L homoserine  (cytosol)
   Genes: WP_072716215.1 or WP_072716216.1

2. O acetylhomoserine  thiol  lyase (AHSERL2), EC 2.5.1.49
   Hydrogen sulfide + O Acetyl L homoserine → Acetate + H+ + L-Homocysteine  (cytosol)
   Genes: WP_072715771.1 or WP_072715863.1 or WP_072716215.1

3. Adenosylhomocysteinase (AHCi), EC 3.3.1.1
   S-Adenosyl-L-homocysteine + H2O ⇌ Adenosine + L-Homocysteine  (cytosol)
   Genes: WP_072714713.1

4. Methionine synthase (METS), EC 2.1.1.13
   5-Methyltetrahydrofolate + L-Homocysteine → H+ + L-Methionine + 5,6,7,8-Tetrahydrofolate  (cytosol)
   Genes: WP_072714804.1 or WP_072715636.1

5. Methionine adenosyltransferase (METAT), EC 2.5.1.6
   ATP + H2O + L-Methionine → S-Adenosyl-L-methionine + Phosphate + Diphosphate  (cytosol)
   Genes: WP_072714711.1

6. Cytosine 5 methyltransferase (CYTOM), EC 2.1.1.37
   S-Adenosyl-L-methionine + Cytosine ⇌ S-Adenosyl-L-homocysteine + H+ + 5-Methylcytosine  (cytosol)

7. Methionine g lyase (METGL), EC 4.4.1.11
   H2O + L-Methionine → 2-Oxobutanoate + Ammonium + Methanethiol  (cytosol)
   Genes: WP_072715131.1

8. Methionine oxidation (spontaneous) (METOX1s)
   Hydrogen peroxide + L-Methionine → H2O + L-Methionine Sulfoxide  (cytosol)
   Genes: none (spontaneous)

9. L-methionine-S-oxide reductase (METSOXR1), EC 1.8.4.14
   L-Methionine Sulfoxide + Reduced thioredoxin → H2O + L-Methionine + Oxidized thioredoxin  (cytosol)
   Genes: WP_072714673.1

10. Methionine oxidation 2 (spontaneous) (METOX2s)
   Hydrogen peroxide + L-Methionine → H2O + L-methionine-R-sulfoxide  (cytosol)
   Genes: none (spontaneous)

11. L-methionine-R-sulfoxide reductase (METSOXR2), EC 1.8.4.14
   L-methionine-R-sulfoxide + Reduced thioredoxin → H2O + L-Methionine + Oxidized thioredoxin  (cytosol)
   Genes: WP_072714673.1 or WP_072715100.1 or (WP_072714772.1 and WP_072715100.1) or (WP_072715100.1 and WP_072715409.1)

12. METS (METS_1), EC 2.1.1.13
   5-Methyltetrahydrofolate + L-Homocysteine → L-Methionine + 5,6,7,8-Tetrahydrofolate  (cytosol)
   Genes: WP_072714804.1 or WP_072715636.1

13. Metb1 (METB1), EC 2.5.1.48
   L-Cysteine + O Acetyl L homoserine → Acetate + L-Cystathionine + H+  (cytosol)
   Genes: WP_072715771.1

14. Cystathionine g lyase (CYSTGL), EC 4.4.1.1
   L-Cystathionine + H2O → 2-Oxobutanoate + L-Cysteine + Ammonium  (cytosol)
   Genes: WP_072715771.1

15. O-succinylhomoserine lyase (L-cysteine) (SHSL1), EC 2.5.1.48
   L-Cysteine + O-Succinyl-L-homoserine → L-Cystathionine + H+ + Succinate  (cytosol)
   Genes: WP_072715771.1 or WP_072716215.1

16. Cystathionine b-lyase (CYSTL), EC 4.4.1.8
   L-Cystathionine + H2O → L-Homocysteine + Ammonium + Pyruvate  (cytosol)
   Genes: WP_072715771.1 or WP_072715863.1

17. Homoserine O-succinyltransferase (HSST), EC 2.3.1.46
   L-Homoserine + Succinyl-CoA → CoA + O-Succinyl-L-homoserine  (cytosol)

18. O-succinylhomoserine lyase (H2S) (SHSL2r), EC 2.5.1.48
   Hydrogen sulfide + O-Succinyl-L-homoserine → H+ + L-Homocysteine + Succinate  (cytosol)
   Genes: WP_072715771.1 or WP_072716215.1

19. O succinylhomoserine lyase  elimination   reversible (SHSL4r), EC 4.2.99.9
   H2O + O-Succinyl-L-homoserine → 2-Oxobutanoate + H+ + Ammonium + Succinate  (cytosol)
   Genes: WP_072715771.1